Organism: Erigeron canadensis
Source: MapMan bin assignment (PLAZA 5.0)

Genes assigned to this bin (3):
- ECA232G4930
- ECA234G1108
- ECA247G2007

MapMan bin: Lipid metabolism > lipid degradation > phospholipase activities > phospholipase C activities > phospholipase C (nPLC)
Identifier: 5.7.2.3.1
Parent bin: Lipid metabolism > lipid degradation > phospholipase activities > phospholipase C activities
